# Protein modification > targeting peptide maturation > mitochondrion > MPP mitochondrial signal peptidase heterodimer > subunit beta

Organism: Spirodela polyrhiza
Source: MapMan bin assignment (MapMan store resource 545)

Genes assigned to this bin (2):
- spipo0g0043100
- spipo9g0017700

Identifier: 18.11.2.2.2
Parent bin: Protein modification > targeting peptide maturation > mitochondrion > MPP mitochondrial signal peptidase heterodimer
